# RNA biosynthesis > RNA polymerase II-dependent transcription > transcription co-activation > MEDIATOR complex > tail module > component MED15

Organism: Glycine max
Source: MapMan bin assignment (MapMan store resource 533)

Genes assigned to this bin (5):
- LOC102666283 (mediator of RNA polymerase II transcription subunit 15a)
- LOC100783762 (mediator of RNA polymerase II transcription subunit 15a)
- LOC100805336 (mediator of RNA polymerase II transcription subunit 15a)
- LOC100792913 (mediator of RNA polymerase II transcription subunit 15a)
- glyma.07g027800

Identifier: 15.3.4.4.3.5
Parent bin: RNA biosynthesis > RNA polymerase II-dependent transcription > transcription co-activation > MEDIATOR complex > tail module
